Kaposi sarcoma-associated herpesvirus infection - Ictidomys tridecemlineatus (thirteen-lined ground squirrel)
KEGG pathway iti05167
Organism: Ictidomys tridecemlineatus (thirteen-lined ground squirrel) (Eukaryotes > Animals > Mammals > Rodents)
Projected from a reference pathway through KEGG orthologs, so not all of it need apply to this organism.
Class: Human Diseases > Infectious disease: viral

Kaposi sarcoma-associated herpesvirus (KSHV), also known as human herpesvirus 8 (HHV-8), is the most recently identified human tumor virus, and is associated with the pathogenesis of Kaposi's sarcoma (KS), primary effusion lymphoma (PEL), and Multicentric Castleman's disease (MCD). Like all other herpesviruses, KSHV displays two modes of life cycle, latency and lytic replication, which are characterized by the patterns of viral gene expression. Genes expressed in latency (LANA, v-cyclin, v-FLIP, Kaposins A, B and C and viral miRNAs) are mainly thought to facilitate the establishment of life long latency in its host and survival against the host innate, and adaptive immune surveillance mechanisms. Among the viral proteins shown to be expressed during lytic replication are potent signaling molecules such as vGPCR, vIL6, vIRFs, vCCLs, K1 and K15, which have been implicated experimentally in the angiogenic and inflammatory phenotype observed in KS lesions. Several of these latent viral and lytic proteins are known to transform host cells, linking KSHV with the development of severe human malignancies.

Interactions and regulation (reference wiring, genes placed by orthology):
- Key: -> activation, -| inhibition, => induced expression, =| repressed expression, --- binding, -+- dissociation, ..> indirect effect, -/- lost interaction, ... state change.
- Tlr3 -> Ticam1
- Ticam1 -> Traf3
- Traf3 -> the complex of Tbk1 + Ikbke
- the complex of Tbk1 + Ikbke -> Irf7; Irf3 (phosphorylation)
- Irf7 -> Irf7; the complex of Irf7 + Irf3 (indirect effect)
- Irf7 => 101969049 [IFNA] group (101969049 [IFNA], 101969327 [IFNA], 101970097 [IFNA], 101970392 [IFNA], 101970683 [IFNA], 101971255 [IFNA], 101971535 [IFNA], 101974316 [IFNA], 101976283 [IFNA])
- the complex of Irf7 + Irf3 -> Ep300/Crebbp
- Ep300/Crebbp => Ifnb1 group (Ifnb1, 101971846 [IFNB], 101975152 [IFNB], 101975434 [IFNB], 101975998 [IFNB])
- Irf3 -> Irf3 (indirect effect)
- Irf3 -> Ep300/Crebbp
- 101971846 [IFNB] group (Ifnb1, 101971846 [IFNB], 101975152 [IFNB], 101975434 [IFNB], 101975998 [IFNB], 101969049 [IFNA], 101969327 [IFNA], 101970097 [IFNA], 101970392 [IFNA], 101970683 [IFNA], 101971255 [IFNA], 101971535 [IFNA], 101974316 [IFNA], 101976283 [IFNA]) -> Ifnar1/Ifnar2
- Ifnar1/Ifnar2 -> Jak1; Tyk2
- Jak1 -> the complex of Stat2 + Stat1
- the complex of Stat2 + Stat1 --- Irf9
- Irf9 => Irf7; Eif2ak2
- Tyk2 -> the complex of Stat2 + Stat1
- Fas -> Fadd
- Fadd -> Casp8
- Casp8 -> Bid
- Bid -> Bax; Bak1
- Bak1 -> 101955750 [CYC] group (101955750 [CYC], 101956388 [CYC], 101957481 [CYC], 101972402 [CYC], 101973277 [CYC], 101974249 [CYC], 101976326 [CYC], 101978532 [CYC], 106144614 [CYC]) (indirect effect)
- 101955750 [CYC] group -> Bax (indirect effect)
- 101955750 [CYC] group -> Casp9
- Casp9 -> Casp3/101967214 [CASP3]
- Mapk11 group (Mapk11, Mapk12, Mapk13, Mapk14) --- Mapkapk2
- Mapkapk2 -| Zfp36 (phosphorylation)
- Zfp36 -> Il6; Csf2 (indirect effect)
- Mapk11 group -> Mapkapk2 (phosphorylation)
- Tnfrsf1a -> Tradd
- Tradd -> Traf2
- Traf2 -> Chuk/Ikbkb/Ikbkg
- Chuk/Ikbkb/Ikbkg phosphorylates Nfkbia
- Nfkb1/Rela -+- Nfkbia
- the complex of Atg14 + Pik3c3 + Becn2/Becn1 -> Map1lc3c/Map1lc3a/101964795 [MAP1LC]
- Atg3 -> Map1lc3c/Map1lc3a/101964795 [MAP1LC]
- Tp53 => Cdkn1a
- Cdkn1a -| Cdk4/Cdk6
- Cdk4/Cdk6 phosphorylates Rb1
- Rb1 -+- E2f1/E2f2/E2f3
- Gnb1 group (Gnb1, Gnb2, Gnb3, Gnb4, Gnb5, Gng2, Gng3, Gng4, Gng5, Gng7, Gng8, Gng11, Gng14, Gng12, Gng13, Gngt1, Gngt2, 101954847 [GNG10], 101964645 [GNG10]) -> Pik3cg/Pik3r6/Pik3r5; Hras/Kras/Nras
- Hras/Kras/Nras -> Raf1
- Raf1 -> Map2k1/Map2k2 (phosphorylation)
- Map2k1/Map2k2 -> Mapk3/Mapk1 (phosphorylation)
- Mapk3/Mapk1 -> Hif1a; Fos/Jun (phosphorylation)
- Hif1a => Vegfa; 101954372 [CXCL1_2_3]/101964412 [CXCL1_2_3]
- Fos/Jun => Pdgfb; Vegfa; Angpt2; 101954372 [CXCL1_2_3]/101964412 [CXCL1_2_3]
- Pik3cg/Pik3r6/Pik3r5 -> Prex1 (indirect effect)
- Prex1 -> Rac1
- Rac1 -> Mapk8/Mapk10/Mapk9 (indirect effect)
- Mapk8/Mapk10/Mapk9 -> Nfkb1/Rela
- Nfkb1/Rela => Il6; Cxcl8/120892254 [IL8]; 101954372 [CXCL1_2_3]/101964412 [CXCL1_2_3]
- Syk -> Hras/Kras/Nras; Pik3cb group (Pik3cb, Pik3ca, Pik3cd, Pik3r1, Pik3r2, Pik3r3, 101962660 [PIK3CA_B_D], 101965906 [PIK3CA_B_D], 101968896 [PIK3CA_B_D]); Plcg2
- Pik3cb group -> Phosphatidylinositol-3,4,5-trisphosphate
- Phosphatidylinositol-3,4,5-trisphosphate -> Akt2/Akt1/Akt3
- Akt2/Akt1/Akt3 -> Mtor (indirect effect)
- Akt2/Akt1/Akt3 -> Chuk/Ikbkb/Ikbkg (phosphorylation)
- Nfkbia -+- Nfkb1/Rela
- Plcg2 -> D-myo-Inositol 1,4,5-trisphosphate; Diacylglycerol
- D-myo-Inositol 1,4,5-trisphosphate -> Itpr1/Itpr2/Itpr3
- Itpr1/Itpr2/Itpr3 -> Calcium cation
- Calcium cation -> Calm1 group (Calm1, Calml6, Calm2, Calml4, Calml5, Calm3, 101975217 [CALM], 101976513 [CALM])
- Calm1 group --- Ppp3cb group (Ppp3cb, Ppp3ca, Ppp3cc, Ppp3r1, Ppp3r2)
- Ppp3cb group -> Nfatc1 group (Nfatc1, Nfatc2, Nfatc3, Nfatc4) (dephosphorylation)
- Nfatc1 group => Rcan1; 101954372 [CXCL1_2_3]/101964412 [CXCL1_2_3]
- Plcg1 -> D-myo-Inositol 1,4,5-trisphosphate; Diacylglycerol
- Map2k4/Map2k7 -> Mapk8/Mapk10/Mapk9
- Mapk8/Mapk10/Mapk9 -> Fos/Jun (phosphorylation)
- Il6st -> Jak2
- Jak2 -> Stat3
- Gsk3b -| Ctnnb1 (phosphorylation)
- Ctnnb1 -> Tcf7 group (Tcf7, Tcf7l1, Tcf7l2, Lef1)
- Tcf7 group => Jun; Creb1; Ccnd1; Myc

Genes:
- Pik3c3 (101977547): phosphatidylinositol 3-kinase catalytic subunit type 3 [K00914; EC 2.7.1.137]
- 101962660: phosphatidylinositol-4,5-bisphosphate 3-kinase catalytic subunit alpha/beta/delta [K00922; EC 2.7.1.153]
- 101965906: phosphatidylinositol-4,5-bisphosphate 3-kinase catalytic subunit alpha/beta/delta [K00922; EC 2.7.1.153]
- 101968896: phosphatidylinositol-4,5-bisphosphate 3-kinase catalytic subunit alpha/beta/delta [K00922; EC 2.7.1.153]
- Pik3cb (101970750): phosphatidylinositol 4,5-bisphosphate 3-kinase catalytic subunit beta isoform [K00922; EC 2.7.1.153]
- Pik3ca (101976353): phosphatidylinositol 4,5-bisphosphate 3-kinase catalytic subunit alpha isoform [K00922; EC 2.7.1.153]
- Pik3cd (101978230): phosphatidylinositol 4,5-bisphosphate 3-kinase catalytic subunit delta isoform isoform X1 [K00922; EC 2.7.1.153]
- Plcg1 (101955103): 1-phosphatidylinositol 4,5-bisphosphate phosphodiesterase gamma-1 [K01116; EC 3.1.4.11]
- Cdk4 (101977768): cyclin-dependent kinase 4 isoform X1 [K02089; EC 2.7.11.22]
- Cdk6 (101968588): cyclin-dependent kinase 6 [K02091; EC 2.7.11.22]
- Ctnnb1 (101958056): catenin beta-1 isoform X1 [K02105]
- Bax (101976941): apoptosis regulator BAX isoform X1 [K02159]
- Calm1 (101967074): calmodulin-1 [K02183]
- Calml6 (101972436): calmodulin-like protein 6 [K02183]
- Calm2 (101972472): calmodulin-2 [K02183]
- 101975217: calmodulin [K02183]
- Calml4 (101975260): calmodulin-like protein 4 isoform X1 [K02183]
- 101976513: calmodulin [K02183]
- Calml5 (101976794): calmodulin-like protein 5 [K02183]
- Calm3 (101978138): calmodulin-3 isoform X2 [K02183]
- 101967214: caspase 3 [K02187; EC 3.4.22.56]
- Casp3 (101975129): caspase-3 isoform X1 [K02187; EC 3.4.22.56]
- Fadd (101961740): FAS-associated death domain protein [K02373]
- Nfkb1 (101972573): nuclear factor NF-kappa-B p105 subunit isoform X2 [K02580]
- Tcf7 (101967509): transcription factor 7 isoform X8 [K02620]
- Pik3r1 (101962360): phosphatidylinositol 3-kinase regulatory subunit alpha isoform X1 [K02649]
- Pik3r2 (101964684): phosphatidylinositol 3-kinase regulatory subunit beta [K02649]
- Pik3r3 (101972903): phosphatidylinositol 3-kinase regulatory subunit gamma [K02649]
- Hras (101959985): GTPase HRas isoform X2 [K02833]
- 101954705: ubiquitin-large subunit ribosomal protein L40e [K02927]
- 101959842: ubiquitin-large subunit ribosomal protein L40e [K02927]
- Uba52 (101960597): ubiquitin-60S ribosomal protein L40 [K02927]
- Ubc (101970659): polyubiquitin-C isoform X2 [K02927]
- Rps27a (101962652): ubiquitin-40S ribosomal protein S27a [K02977]
- 101966763: ubiquitin-small subunit ribosomal protein S27Ae [K02977]
- Gsk3b (101976552): glycogen synthase kinase-3 beta isoform X1 [K03083; EC 2.7.11.26]
- Tnfrsf1a (101965886): tumor necrosis factor receptor superfamily member 1A isoform X3 [K03158]
- Tradd (101976396): tumor necrosis factor receptor type 1-associated DEATH domain protein [K03171]
- Traf2 (101958428): TNF receptor-associated factor 2 isoform X6 [K03173; EC 2.3.2.27]
- Traf3 (101954610): TNF receptor-associated factor 3 isoform X2 [K03174]
- C3 (101959731): complement component 3 [K03990]
- 101964209: C-C chemokine receptor type 1 [K04176]
- Ccr3 (101964482): C-C chemokine receptor type 3 [K04178]
- Ccr4 (101961195): C-C chemokine receptor type 4 [K04179]
- 101965069: C-C chemokine receptor type 5 [K04180]
- Ccr8 (101955440): C-C chemokine receptor type 8 [K04183]
- Gng14 (101956398): putative guanine nucleotide-binding protein G(I)/G(S)/G(O) subunit gamma-14 [K04347]
- Gng12 (101975241): guanine nucleotide-binding protein G(I)/G(S)/G(O) subunit gamma-12 [K04347]
- Ppp3cb (101970348): serine/threonine-protein phosphatase 2B catalytic subunit beta isoform isoform X8 [K04348; EC 3.1.3.16]
- Ppp3ca (101973345): serine/threonine-protein phosphatase 2B catalytic subunit alpha isoform isoform X1 [K04348; EC 3.1.3.16]
- Ppp3cc (101975512): serine/threonine-protein phosphatase 2B catalytic subunit gamma isoform isoform X1 [K04348; EC 3.1.3.16]
- Raf1 (101976082): RAF proto-oncogene serine/threonine-protein kinase isoform X1 [K04366; EC 2.7.11.1]
- Map2k1 (101971364): dual specificity mitogen-activated protein kinase kinase 1 isoform X1 [K04368; EC 2.7.12.2]
- Map2k2 (101974776): dual specificity mitogen-activated protein kinase kinase 2 [K04369; EC 2.7.12.2]
- Mapk3 (101957333): mitogen-activated protein kinase 3 [K04371; EC 2.7.11.24]
- Mapk1 (101970679): mitogen-activated protein kinase 1 [K04371; EC 2.7.11.24]
- Myc (101957086): myc proto-oncogene protein [K04377]
- Fos (101959407): proto-oncogene c-Fos [K04379]
- Fas (101960630): tumor necrosis factor receptor superfamily member 6 [K04390]
- Rac1 (101963776): ras-related C3 botulinum toxin substrate 1 [K04392]
- Casp8 (101958442): caspase-8 isoform X1 [K04398; EC 3.4.22.61]
- Casp9 (101968688): caspase-9 [K04399; EC 3.4.22.62]
- Map2k4 (101975990): dual specificity mitogen-activated protein kinase kinase 4 isoform X1 [K04430; EC 2.7.12.2]
- Map2k7 (101971730): dual specificity mitogen-activated protein kinase kinase 7 isoform X2 [K04431; EC 2.7.12.2]
- Mapk8 (101963371): mitogen-activated protein kinase 8 isoform X2 [K04440; EC 2.7.11.24]
- Mapk10 (101976523): mitogen-activated protein kinase 10 isoform X1 [K04440; EC 2.7.11.24]
- Mapk9 (101978549): mitogen-activated protein kinase 9 isoform X2 [K04440; EC 2.7.11.24]
- Mapk11 (101963453): mitogen-activated protein kinase 11 [K04441; EC 2.7.11.24]
- Mapk12 (101963744): mitogen-activated protein kinase 12 isoform X1 [K04441; EC 2.7.11.24]
- Mapk13 (101965101): mitogen-activated protein kinase 13 isoform X2 [K04441; EC 2.7.11.24]
- Mapk14 (101965394): mitogen-activated protein kinase 14 isoform X1 [K04441; EC 2.7.11.24]
- Mapkapk2 (101966624): MAP kinase-activated protein kinase 2 [K04443; EC 2.7.11.1]
- Nfatc1 (101956975): nuclear factor of activated T-cells, cytoplasmic 1 isoform X1 [K04446]
- Jak2 (101977091): tyrosine-protein kinase JAK2 [K04447; EC 2.7.10.2]
- Jun (101954731): transcription factor AP-1 [K04448]
- Tp53 (101957738): cellular tumor antigen p53 [K04451]
- Akt2 (101955522): RAC-beta serine/threonine-protein kinase [K04456; EC 2.7.11.1]
- Akt1 (101969987): RAC-alpha serine/threonine-protein kinase isoform X1 [K04456; EC 2.7.11.1]
- Akt3 (101972098): RAC-gamma serine/threonine-protein kinase isoform X1 [K04456; EC 2.7.11.1]
- Chuk (101955124): inhibitor of nuclear factor kappa-B kinase subunit alpha [K04467; EC 2.7.11.10]
- Tcf7l1 (101973298): transcription factor 7-like 1 [K04490]
- Tcf7l2 (101965611): transcription factor 7-like 2 isoform X18 [K04491]
- Lef1 (101971761): lymphoid enhancer-binding factor 1 isoform X2 [K04492]
- Ep300 (101956838): histone acetyltransferase p300 isoform X1 [K04498; EC 2.3.1.48]
- Crebbp (101957668): E1A/CREB-binding protein [K04498; EC 2.3.1.48]
- Ccnd1 (120889971): G1/S-specific cyclin-D1 [K04503]
- Gnb1 (101972729): guanine nucleotide-binding protein G(I)/G(S)/G(T) subunit beta-1 [K04536]
- Gnb2 (101978298): guanine nucleotide-binding protein G(I)/G(S)/G(T) subunit beta-2 [K04537]
- Gnb4 (101975134): guanine nucleotide-binding protein subunit beta-4 isoform X1 [K04538]
- Gnb5 (101963760): guanine nucleotide-binding protein subunit beta-5 [K04539]
- Gng3 (101962777): guanine nucleotide-binding protein G(I)/G(S)/G(O) subunit gamma-3 [K04540]
- Gng4 (101963674): guanine nucleotide-binding protein G(I)/G(S)/G(O) subunit gamma-4 [K04541]
- Gng5 (101965569): guanine nucleotide-binding protein G(I)/G(S)/G(O) subunit gamma-5 [K04542]
- Gng7 (101962695): guanine nucleotide-binding protein G(I)/G(S)/G(O) subunit gamma-7 [K04543]
- Gng8 (106145241): guanine nucleotide-binding protein G(I)/G(S)/G(O) subunit gamma-8 isoform X2 [K04544]
- 101954847: guanine nucleotide-binding protein G(I)/G(S)/G(O) subunit gamma-10 [K04545]
- 101964645: guanine nucleotide-binding protein G(I)/G(S)/G(O) subunit gamma-10 [K04545]
- Gng11 (101966092): guanine nucleotide-binding protein G(I)/G(S)/G(O) subunit gamma-11 [K04546]
- Gng13 (101970818): guanine nucleotide-binding protein G(I)/G(S)/G(O) subunit gamma-13 [K04547]
- Gngt1 (101966388): guanine nucleotide-binding protein G(T) subunit gamma-T1 isoform X1 [K04548]
- Gngt2 (101969446): guanine nucleotide-binding protein G(I)/G(S)/G(O) subunit gamma-T2 [K04549]
- Stat3 (101966508): signal transducer and activator of transcription 3 [K04692]
- Irf9 (101965097): interferon regulatory factor 9 isoform X1 [K04693]
- Bid (101957874): BH3 interacting domain death agonist [K04726]
- Nfkbia (101966799): NF-kappa-B inhibitor alpha [K04734]
- Rela (101955316): transcription factor p65 [K04735]
- Itpr1 (101962775): inositol 1,4,5-trisphosphate receptor type 1 isoform X9 [K04958]
- Itpr2 (101962301): inositol 1,4,5-trisphosphate receptor type 2 isoform X1 [K04959]
- Itpr3 (101975553): inositol 1,4,5-trisphosphate receptor type 3 isoform X2 [K04960]
- Il6st (101957786): interleukin-6 receptor subunit beta isoform X1 [K05060]
- Ifnar1 (101959612): interferon alpha/beta receptor 1 [K05130]
- Ifnar2 (101961621): interferon alpha/beta receptor 2 [K05131]
- Ifngr1 (101969122): interferon gamma receptor 1 [K05132]
- Tlr3 (101968341): toll-like receptor 3 [K05401]
- Il6 (101955981): LOW QUALITY PROTEIN: interleukin-6 [K05405]
- Tbk1 (101973924): serine/threonine-protein kinase TBK1 isoform X1 [K05410; EC 2.7.11.10]
- Irf3 (101961861): interferon regulatory factor 3 [K05411]
- Cd86 (101970355): T-lymphocyte activation antigen CD86 isoform X3 [K05413]
- 101969049: interferon alpha [K05414]
- 101969327: interferon alpha [K05414]
- 101970097: interferon alpha [K05414]
- 101970392: interferon alpha [K05414]
- 101970683: interferon alpha [K05414]
- 101971255: interferon alpha [K05414]
- 101971535: interferon alpha [K05414]
- 101974316: interferon alpha [K05414]
- 101976283: interferon alpha [K05414]
- Ifnb1 (101968765): interferon beta [K05415]
- 101971846: interferon beta [K05415]
- 101975152: interferon beta [K05415]
- 101975434: interferon beta [K05415]
- 101975998: interferon beta [K05415]
- Csf2 (101976851): granulocyte-macrophage colony-stimulating factor [K05427]
- Vegfa (101977233): vascular endothelial growth factor A isoform X1 [K05448]
- Angpt2 (101973940): angiopoietin-2 [K05466]
- 101954372: C-X-C motif chemokine 1/2/3 [K05505]
- 101964412: C-X-C motif chemokine 1/2/3 [K05505]
- Src (101962014): proto-oncogene tyrosine-protein kinase Src isoform X3 [K05704; EC 2.7.10.2]
- Ticam1 (101976650): TIR domain-containing adapter molecule 1 [K05842]
- Lyn (101967940): tyrosine-protein kinase Lyn isoform X1 [K05854; EC 2.7.10.2]
- Syk (101975184): tyrosine-protein kinase SYK [K05855; EC 2.7.10.2]
- Plcg2 (101973111): 1-phosphatidylinositol 4,5-bisphosphate phosphodiesterase gamma-2 [K05859; EC 3.1.4.11]
- Creb1 (101964691): cyclic AMP-responsive element-binding protein 1 isoform X1 [K05870]
- Ppp3r1 (101960354): calcineurin subunit B type 1 isoform X2 [K06268]
- Ppp3r2 (101977831): calcineurin subunit B type 2 [K06268]
- Icam1 (101962037): intercellular adhesion molecule 1 isoform X2 [K06490]
- Rb1 (101976066): retinoblastoma-associated protein isoform X3 [K06618]
- E2f3 (101975128): transcription factor E2F3 isoform X1 [K06620]
- Cdkn1a (101961877): cyclin-dependent kinase inhibitor 1 isoform X1 [K06625]
- 101954959: saoe class I histocompatibility antigen, A alpha chain-like isoform X3 [K06751]
- 101956844: HLA class I histocompatibility antigen, B alpha chain-like [K06751]
- 101958159: H-2 class I histocompatibility antigen, Q10 alpha chain-like [K06751]
- 101958851: patr class I histocompatibility antigen, B-2 alpha chain-like [K06751]
- 101959493: HLA class I histocompatibility antigen, alpha chain G-like isoform X2 [K06751]
- 101960640: H-2 class I histocompatibility antigen, Q7 alpha chain-like [K06751]
- 101960945: H-2 class I histocompatibility antigen, Q10 alpha chain-like [K06751]
- 101961020: popy Class I histocompatibility antigen, A-1 alpha chain-like [K06751]
- 101961596: patr class I histocompatibility antigen, A-108 alpha chain-like [K06751]
- 101965888: patr class I histocompatibility antigen, A-2 alpha chain-like isoform X4 [K06751]
- 101966190: class I histocompatibility antigen, Gogo-B*0101 alpha chain-like [K06751]
- 101966484: HLA class I histocompatibility antigen, B alpha chain-like isoform X4 [K06751]
- 101967338: class I histocompatibility antigen, Gogo-OKO alpha chain-like [K06751]
- 101967717: saoe class I histocompatibility antigen, A alpha chain-like [K06751]
- 101967997: patr class I histocompatibility antigen, A-126 alpha chain-like isoform X4 [K06751]
- 101972759: popy Class I histocompatibility antigen, A-1 alpha chain-like [K06751]
- 101974336: H-2 class I histocompatibility antigen, alpha chain-like [K06751]
- 101976867: patr class I histocompatibility antigen, CH28 alpha chain-like [K06751]
- 101977967: LOW QUALITY PROTEIN: saoe class I histocompatibility antigen, A alpha chain-like [K06751]
- 120889226: zinc-alpha-2-glycoprotein-like [K06751]
- Mtor (101978245): serine/threonine-protein kinase mTOR [K07203; EC 2.7.11.1]
- Ikbkb (101957398): inhibitor of nuclear factor kappa-B kinase subunit beta isoform X1 [K07209; EC 2.7.11.10]
- Ikbkg (101955264): NF-kappa-B essential modulator isoform X5 [K07210]
- Ikbke (101966912): inhibitor of nuclear factor kappa-B kinase subunit epsilon [K07211; EC 2.7.11.10]
- Gnb3 (101956319): guanine nucleotide-binding protein G(I)/G(S)/G(T) subunit beta-3 [K07825]
- Gng2 (101968522): guanine nucleotide-binding protein G(I)/G(S)/G(O) subunit gamma-2 [K07826]
- Kras (101964114): GTPase KRas isoform X1 [K07827]
- Nras (101975906): GTPase NRas [K07828]
- Hif1a (101971304): hypoxia-inducible factor 1 alpha [K08268]
- Becn2 (101959339): beclin [K08334]
- Becn1 (101972648): beclin [K08334]
- Atg3 (101965832): ubiquitin-like-conjugating enzyme ATG3 [K08343]
- 101955750: cytochrome c [K08738]
- 101956388: cytochrome c [K08738]
- 101957481: cytochrome c [K08738]
- 101972402: cytochrome c [K08738]
- 101973277: cytochrome c [K08738]
- 101974249: cytochrome c [K08738]
- 101976326: cytochrome c [K08738]
- 101978532: cytochrome c [K08738]
- 106144614: cytochrome c [K08738]
- Hck (101958549): tyrosine-protein kinase HCK isoform X2 [K08893; EC 2.7.10.2]
- E2f2 (101978637): transcription factor E2F2 [K09389]
- Irf7 (101968885): interferon regulatory factor 7 [K09447]
- Cxcl8 (101964975): interleukin 8 [K10030]
- 120892254: interleukin 8 [K10030]
- Map1lc3c (101959050): microtubule-associated protein 1 light chain [K10435]
- 101964795: microtubule-associated protein 1 light chain [K10435]
- Map1lc3a (101977107): microtubule-associated protein 1 light chain [K10435]
- Jak1 (101967614): tyrosine-protein kinase JAK1 isoform X1 [K11217; EC 2.7.10.2]
- Tyk2 (101963175): non-receptor tyrosine-protein kinase TYK2 isoform X1 [K11219; EC 2.7.10.2]
- Stat1 (101977737): signal transducer and activator of transcription 1-alpha/beta [K11220]
- Stat2 (101958226): signal transducer and activator of transcription 2 [K11221]
- Ptgs2 (101959207): prostaglandin G/H synthase 2 [K11987; EC 1.14.99.1]
- 101968980: prostaglandin-endoperoxide synthase 2 [K11987; EC 1.14.99.1]
- Prex1 (101954637): phosphatidylinositol 3,4,5-trisphosphate-dependent Rac exchanger 1 protein [K12365]
- Bak1 (101975830): bcl-2 homologous antagonist/killer isoform X2 [K14021]
- Zfp36 (101957276): tristetraprolin [K15308]
- Eif2ak2 (101973569): (RefSeq) interferon-induced, double-stranded RNA-activated protein kinase isoform X1 [K16195; EC 2.7.11.1]
- Nfatc2 (101976824): nuclear factor of activated T-cells, cytoplasmic 2 [K17332]
- Nfatc3 (101965203): nuclear factor of activated T-cells, cytoplasmic 3 isoform X1 [K17333]
- Nfatc4 (101959478): nuclear factor of activated T-cells, cytoplasmic 4 isoform X2 [K17334]
- Pdgfb (101963400): platelet-derived growth factor subunit B [K17386]
- E2f1 (101961922): transcription factor E2F1 [K17454]
- Atg14 (101959797): beclin 1-associated autophagy-related key regulator [K17889]
- Rcan1 (101956443): calcipressin-1 [K17901]
- Pik3cg (101955252): phosphatidylinositol 4,5-bisphosphate 3-kinase catalytic subunit gamma isoform [K21289; EC 2.7.1.153]
- Pik3r6 (101958021): phosphoinositide 3-kinase regulatory subunit 6 isoform X2 [K21290]
- Pik3r5 (101969979): phosphoinositide 3-kinase regulatory subunit 5 [K21290]
- 101970159: cell surface glycoprotein CD200 receptor 1-like [K21668]
